Phosphatidylethanolamine biosynthesis in Corethrella appendiculata

Class: Phospholipid metabolism. Proteins placed by automatic annotation (unreviewed entries).

Other members. Genes: U5ES05, U5ETM7
